Protein sumoylation in Cryptosporidium meleagridis

Class: Protein modification. Proteins placed by automatic annotation (unreviewed entries).

Other members. Genes: CmeUKMEL1_16345 (A0A2P4Z567)
